Organism: Solibacillus silvestris StLB046. Proteins placed by automatic annotation (unreviewed entries).

Sub-pathway: menaquinol from 1,4-dihydroxy-2-naphthoate
Step 1 of 2: 1,4-dihydroxy-2-naphthoate polyprenyltransferase (EC 2.5.1.74). Genes: menA (SSIL_1094, F2F7P2)
  an all-trans-polyprenyl diphosphate + 1,4-dihydroxy-2-naphthoate + H(+) = a 2-demethylmenaquinol + CO2 + diphosphate [RHEA:26478]
Step 2 of 2: demethylmenaquinone methyltransferase (EC 2.1.1.163). Genes: menG (SSIL_2721, F2F6U6)
  a 2-demethylmenaquinol + S-adenosyl-L-methionine = a menaquinol + S-adenosyl-L-homocysteine + H(+) [RHEA:42640]

Not placed at a step:
Member: o-succinylbenzoate synthase (EC 4.2.1.113). Genes: menC (SSIL_0371, F2F6A0)
  (1R,6R)-6-hydroxy-2-succinyl-cyclohexa-2,4-diene-1-carboxylate = 2-succinylbenzoate + H2O [RHEA:10196]
Member: o-succinylbenzoate--CoA ligase (EC 6.2.1.26). Genes: menE (SSIL_1099, F2F7P7)
  2-succinylbenzoate + ATP + CoA = 2-succinylbenzoyl-CoA + AMP + diphosphate [RHEA:17009]
Member: 2-succinyl-5-enolpyruvyl-6-hydroxy-3-cyclohexene-1-carboxylic-acid synthase (EC 2.2.1.9). Genes: menD (SSIL_1096, F2F7P4)
  isochorismate + 2-oxoglutarate + H(+) = 5-enolpyruvoyl-6-hydroxy-2-succinyl-cyclohex-3-ene-1-carboxylate + CO2 [RHEA:25593]
Member: 2-succinyl-6-hydroxy-2,4-cyclohexadiene-1-carboxylate synthase (EC 4.2.99.20). Genes: menH (SSIL_1097, F2F7P5)
  5-enolpyruvoyl-6-hydroxy-2-succinyl-cyclohex-3-ene-1-carboxylate = (1R,6R)-6-hydroxy-2-succinyl-cyclohexa-2,4-diene-1-carboxylate + pyruvate [RHEA:25597]
Member: 1,4-dihydroxy-2-naphthoyl-CoA synthase (EC 4.1.3.36). Genes: menB (SSIL_1098, F2F7P6)
  2-succinylbenzoyl-CoA + H(+) = 1,4-dihydroxy-2-naphthoyl-CoA + H2O [RHEA:26562]

Pathway: menaquinone biosynthesis (quinol/quinone metabolism) in Solibacillus silvestris StLB046.
